L-proline biosynthesis in Lynx pardinus

Class: Amino-acid biosynthesis. Proteins placed by automatic annotation (unreviewed entries).

Sub-pathway: L-glutamate 5-semialdehyde from L-glutamate
Step 2 of 2: glutamate-5-semialdehyde dehydrogenase (EC 1.2.1.41); glutamate 5-kinase (EC 2.7.2.11). Genes: LYPA_23C003787 (A0A485N463)
  L-glutamate 5-semialdehyde + phosphate + NADP(+) = L-glutamyl 5-phosphate + NADPH + H(+) [RHEA:19541]
  L-glutamate + ATP = L-glutamyl 5-phosphate + ADP [RHEA:14877]

Sub-pathway: L-glutamate 5-semialdehyde from L-ornithine
Step 1 of 1: ornithine aminotransferase (EC 2.6.1.13). Genes: LYPA_23C017440 (A0A485P1E8)
  a 2-oxocarboxylate + L-ornithine = L-glutamate 5-semialdehyde + an L-alpha-amino acid [RHEA:13877]
  L-ornithine + 2-oxoglutarate = L-glutamate 5-semialdehyde + L-glutamate [RHEA:25160]

Sub-pathway: L-proline from L-glutamate 5-semialdehyde
Step 1 of 1: pyrroline-5-carboxylate reductase (EC 1.5.1.2). Genes: LYPA_23C014796 (A0A485MLH6), LYPA_23C015852 (A0A485NH66)
  L-proline + NAD(+) = (S)-1-pyrroline-5-carboxylate + NADH + 2 H(+) [RHEA:14105]
  L-proline + NADP(+) = (S)-1-pyrroline-5-carboxylate + NADPH + 2 H(+) [RHEA:14109]
Step 1 of 1: pyrroline-5-carboxylate reductase (EC 1.5.1.2). Genes: LYPA_23C014796 (A0A485MJK9), LYPA_23C015852 (A0A485NGK6)
  L-proline + NADP(+) = (S)-1-pyrroline-5-carboxylate + NADPH + 2 H(+) [RHEA:14109]
  L-proline + NAD(+) = (S)-1-pyrroline-5-carboxylate + NADH + 2 H(+) [RHEA:14105]

Not placed at a step:
Other members. Genes: LYPA_23C002682 (A0A485PIM3)
